Organism: Punica granatum
Source: MapMan bin assignment (PLAZA 5.0)

Genes assigned to this bin (1):
- PGR102G0537

MapMan bin: Cell wall organisation > cutin and suberin > export > cuticular lipid transfer accessory factor (LTPG)
Identifier: 21.9.4.4
Parent bin: Cell wall organisation > cutin and suberin > export
